Organism: Oryza longistaminata
Source: PlantRegMap (part 3 of 4)
Method: promoter scan with the factor's binding motif, no further support

Genes with the motif in their promoter, continued:
KN539300.1_FG007, KN539300.1_FG009, KN539302.1_FG004, KN539302.1_FG009, KN539302.1_FG011, KN539302.1_FG013, KN539303.1_FG001, KN539304.1_FG001, KN539304.1_FG006, KN539304.1_FG009, KN539304.1_FG010, KN539305.1_FG003, KN539305.1_FG004, KN539306.1_FG002, KN539306.1_FG010, KN539307.1_FG005, KN539307.1_FG009, KN539307.1_FG012, KN539308.1_FG005, KN539308.1_FG012, KN539309.1_FG003, KN539309.1_FG007, KN539310.1_FG001, KN539310.1_FG006, KN539310.1_FG009,
KN539311.1_FG004, KN539311.1_FG008, KN539312.1_FG007, KN539314.1_FG002, KN539314.1_FG003, KN539314.1_FG006, KN539314.1_FG009, KN539315.1_FG001, KN539315.1_FG002, KN539315.1_FG003, KN539315.1_FG004, KN539315.1_FG007, KN539315.1_FG011, KN539315.1_FG015, KN539317.1_FG003, KN539318.1_FG003, KN539318.1_FG010, KN539318.1_FG012, KN539318.1_FG013, KN539320.1_FG004, KN539320.1_FG005, KN539322.1_FG002, KN539322.1_FG006, KN539322.1_FG008, KN539323.1_FG008,
KN539323.1_FG011, KN539325.1_FG001, KN539325.1_FG009, KN539326.1_FG002, KN539327.1_FG004, KN539327.1_FG006, KN539327.1_FG011, KN539328.1_FG001, KN539328.1_FG002, KN539328.1_FG004, KN539328.1_FG005, KN539328.1_FG008, KN539329.1_FG004, KN539330.1_FG008, KN539331.1_FG002, KN539331.1_FG004, KN539331.1_FG007, KN539331.1_FG011, KN539331.1_FG013, KN539332.1_FG001, KN539335.1_FG004, KN539335.1_FG005, KN539335.1_FG006, KN539335.1_FG009, KN539337.1_FG002,
KN539339.1_FG006, KN539340.1_FG001, KN539340.1_FG008, KN539340.1_FG010, KN539341.1_FG004, KN539341.1_FG013, KN539342.1_FG005, KN539342.1_FG006, KN539343.1_FG008, KN539343.1_FG010, KN539344.1_FG010, KN539345.1_FG005, KN539346.1_FG005, KN539347.1_FG003, KN539348.1_FG001, KN539348.1_FG005, KN539348.1_FG006, KN539348.1_FG007, KN539348.1_FG008, KN539348.1_FG010, KN539348.1_FG016, KN539348.1_FG017, KN539349.1_FG004, KN539351.1_FG001, KN539351.1_FG003,
KN539351.1_FG008, KN539352.1_FG005, KN539352.1_FG008, KN539352.1_FG009, KN539353.1_FG001, KN539353.1_FG009, KN539353.1_FG010, KN539353.1_FG011, KN539354.1_FG001, KN539354.1_FG003, KN539354.1_FG006, KN539354.1_FG010, KN539355.1_FG007, KN539355.1_FG008, KN539356.1_FG004, KN539357.1_FG009, KN539358.1_FG003, KN539358.1_FG004, KN539358.1_FG005, KN539358.1_FG007, KN539358.1_FG008, KN539358.1_FG009, KN539359.1_FG010, KN539359.1_FG015, KN539359.1_FG016,
KN539360.1_FG001, KN539360.1_FG002, KN539360.1_FG004, KN539360.1_FG009, KN539360.1_FG012, KN539360.1_FG013, KN539361.1_FG002, KN539361.1_FG003, KN539361.1_FG004, KN539361.1_FG006, KN539361.1_FG007, KN539362.1_FG005, KN539363.1_FG008, KN539364.1_FG004, KN539364.1_FG012, KN539365.1_FG003, KN539365.1_FG008, KN539365.1_FG010, KN539366.1_FG007, KN539366.1_FG008, KN539367.1_FG003, KN539368.1_FG003, KN539368.1_FG006, KN539369.1_FG004, KN539370.1_FG010,
KN539371.1_FG008, KN539371.1_FG014, KN539371.1_FG017, KN539372.1_FG006, KN539373.1_FG009, KN539374.1_FG002, KN539374.1_FG008, KN539374.1_FG012, KN539375.1_FG001, KN539375.1_FG002, KN539375.1_FG004, KN539376.1_FG002, KN539376.1_FG004, KN539380.1_FG003, KN539380.1_FG005, KN539380.1_FG008, KN539383.1_FG004, KN539383.1_FG007, KN539384.1_FG001, KN539384.1_FG004, KN539384.1_FG009, KN539385.1_FG007, KN539385.1_FG010, KN539386.1_FG002, KN539386.1_FG003,
KN539386.1_FG004, KN539386.1_FG010, KN539387.1_FG006, KN539390.1_FG004, KN539390.1_FG005, KN539390.1_FG008, KN539390.1_FG013, KN539391.1_FG001, KN539391.1_FG006, KN539391.1_FG011, KN539392.1_FG012, KN539393.1_FG001, KN539393.1_FG006, KN539394.1_FG002, KN539394.1_FG008, KN539395.1_FG003, KN539397.1_FG005, KN539397.1_FG006, KN539397.1_FG007, KN539398.1_FG002, KN539398.1_FG004, KN539398.1_FG007, KN539398.1_FG008, KN539399.1_FG003, KN539400.1_FG017,
KN539400.1_FG019, KN539402.1_FG004, KN539403.1_FG003, KN539403.1_FG008, KN539404.1_FG003, KN539405.1_FG002, KN539406.1_FG003, KN539406.1_FG007, KN539407.1_FG010, KN539407.1_FG013, KN539408.1_FG004, KN539409.1_FG002, KN539410.1_FG001, KN539410.1_FG002, KN539410.1_FG010, KN539411.1_FG003, KN539412.1_FG003, KN539412.1_FG006, KN539413.1_FG012, KN539414.1_FG006, KN539414.1_FG009, KN539415.1_FG002, KN539415.1_FG008, KN539416.1_FG003, KN539416.1_FG004,
KN539417.1_FG001, KN539417.1_FG002, KN539417.1_FG004, KN539417.1_FG006, KN539417.1_FG007, KN539418.1_FG006, KN539418.1_FG011, KN539419.1_FG003, KN539420.1_FG001, KN539420.1_FG003, KN539420.1_FG005, KN539421.1_FG003, KN539421.1_FG007, KN539421.1_FG008, KN539421.1_FG013, KN539422.1_FG008, KN539424.1_FG002, KN539424.1_FG006, KN539424.1_FG007, KN539424.1_FG008, KN539424.1_FG009, KN539424.1_FG011, KN539426.1_FG003, KN539427.1_FG002, KN539427.1_FG006,
KN539427.1_FG008, KN539427.1_FG014, KN539429.1_FG009, KN539429.1_FG010, KN539430.1_FG002, KN539430.1_FG003, KN539431.1_FG004, KN539432.1_FG003, KN539432.1_FG006, KN539432.1_FG009, KN539432.1_FG014, KN539433.1_FG006, KN539433.1_FG007, KN539433.1_FG009, KN539434.1_FG002, KN539434.1_FG003, KN539434.1_FG006, KN539434.1_FG009, KN539435.1_FG002, KN539435.1_FG005, KN539436.1_FG002, KN539436.1_FG005, KN539436.1_FG010, KN539436.1_FG012, KN539436.1_FG014,
KN539437.1_FG001, KN539437.1_FG005, KN539437.1_FG006, KN539437.1_FG009, KN539438.1_FG002, KN539439.1_FG004, KN539439.1_FG007, KN539439.1_FG008, KN539439.1_FG010, KN539440.1_FG005, KN539440.1_FG006, KN539441.1_FG001, KN539442.1_FG004, KN539442.1_FG005, KN539443.1_FG004, KN539445.1_FG006, KN539446.1_FG003, KN539446.1_FG004, KN539446.1_FG007, KN539447.1_FG007, KN539448.1_FG001, KN539448.1_FG002, KN539448.1_FG008, KN539449.1_FG001, KN539449.1_FG006,
KN539449.1_FG010, KN539450.1_FG002, KN539451.1_FG001, KN539451.1_FG005, KN539451.1_FG008, KN539451.1_FG011, KN539452.1_FG003, KN539453.1_FG007, KN539453.1_FG012, KN539454.1_FG004, KN539454.1_FG011, KN539455.1_FG001, KN539455.1_FG002, KN539455.1_FG005, KN539455.1_FG007, KN539457.1_FG003, KN539457.1_FG004, KN539457.1_FG006, KN539458.1_FG001, KN539458.1_FG004, KN539458.1_FG008, KN539460.1_FG006, KN539461.1_FG001, KN539461.1_FG011, KN539462.1_FG001,
KN539462.1_FG002, KN539462.1_FG006, KN539463.1_FG004, KN539463.1_FG005, KN539463.1_FG007, KN539465.1_FG002, KN539465.1_FG012, KN539466.1_FG002, KN539467.1_FG005, KN539468.1_FG007, KN539469.1_FG002, KN539469.1_FG004, KN539469.1_FG007, KN539469.1_FG008, KN539470.1_FG015, KN539471.1_FG001, KN539471.1_FG005, KN539472.1_FG005, KN539473.1_FG001, KN539473.1_FG005, KN539474.1_FG002, KN539475.1_FG001, KN539475.1_FG002, KN539475.1_FG003, KN539476.1_FG003,
KN539477.1_FG003, KN539477.1_FG004, KN539477.1_FG007, KN539477.1_FG009, KN539477.1_FG010, KN539477.1_FG012, KN539477.1_FG013, KN539478.1_FG005, KN539478.1_FG006, KN539478.1_FG009, KN539479.1_FG003, KN539479.1_FG006, KN539479.1_FG012, KN539480.1_FG010, KN539480.1_FG011, KN539481.1_FG003, KN539481.1_FG007, KN539483.1_FG001, KN539483.1_FG005, KN539483.1_FG010, KN539483.1_FG012, KN539484.1_FG005, KN539486.1_FG004, KN539487.1_FG001, KN539487.1_FG003,
KN539487.1_FG008, KN539487.1_FG009, KN539489.1_FG011, KN539490.1_FG001, KN539490.1_FG002, KN539490.1_FG004, KN539490.1_FG007, KN539491.1_FG011, KN539492.1_FG004, KN539493.1_FG002, KN539493.1_FG006, KN539494.1_FG007, KN539494.1_FG009, KN539495.1_FG001, KN539495.1_FG004, KN539496.1_FG001, KN539496.1_FG005, KN539496.1_FG006, KN539496.1_FG009, KN539496.1_FG012, KN539497.1_FG001, KN539497.1_FG003, KN539497.1_FG008, KN539498.1_FG001, KN539498.1_FG004,
KN539498.1_FG010, KN539498.1_FG011, KN539499.1_FG003, KN539501.1_FG002, KN539504.1_FG006, KN539507.1_FG007, KN539507.1_FG008, KN539508.1_FG001, KN539508.1_FG006, KN539508.1_FG007, KN539508.1_FG009, KN539510.1_FG007, KN539511.1_FG004, KN539512.1_FG002, KN539512.1_FG003, KN539512.1_FG004, KN539512.1_FG005, KN539513.1_FG003, KN539514.1_FG004, KN539514.1_FG006, KN539515.1_FG007, KN539515.1_FG008, KN539517.1_FG008, KN539518.1_FG001, KN539518.1_FG002,
KN539520.1_FG006, KN539521.1_FG002, KN539521.1_FG003, KN539521.1_FG015, KN539522.1_FG002, KN539522.1_FG009, KN539523.1_FG007, KN539525.1_FG001, KN539526.1_FG004, KN539526.1_FG005, KN539527.1_FG002, KN539528.1_FG008, KN539529.1_FG006, KN539531.1_FG003, KN539531.1_FG004, KN539531.1_FG009, KN539532.1_FG011, KN539533.1_FG006, KN539533.1_FG007, KN539534.1_FG001, KN539534.1_FG010, KN539535.1_FG009, KN539536.1_FG005, KN539536.1_FG006, KN539536.1_FG008,
KN539536.1_FG011, KN539536.1_FG012, KN539536.1_FG014, KN539536.1_FG015, KN539537.1_FG005, KN539538.1_FG001, KN539539.1_FG003, KN539540.1_FG002, KN539540.1_FG003, KN539540.1_FG006, KN539541.1_FG001, KN539541.1_FG005, KN539541.1_FG007, KN539541.1_FG009, KN539542.1_FG003, KN539542.1_FG004, KN539543.1_FG004, KN539543.1_FG008, KN539544.1_FG001, KN539544.1_FG004, KN539545.1_FG007, KN539545.1_FG011, KN539546.1_FG007, KN539547.1_FG006, KN539549.1_FG002,
KN539549.1_FG006, KN539549.1_FG009, KN539550.1_FG003, KN539551.1_FG003, KN539551.1_FG005, KN539551.1_FG006, KN539552.1_FG004, KN539553.1_FG005, KN539553.1_FG006, KN539553.1_FG010, KN539555.1_FG001, KN539555.1_FG003, KN539557.1_FG002, KN539557.1_FG006, KN539557.1_FG007, KN539557.1_FG010, KN539558.1_FG001, KN539558.1_FG002, KN539558.1_FG005, KN539559.1_FG003, KN539559.1_FG005, KN539559.1_FG007, KN539559.1_FG009, KN539559.1_FG010, KN539559.1_FG011,
KN539560.1_FG004, KN539560.1_FG005, KN539560.1_FG006, KN539561.1_FG005, KN539561.1_FG008, KN539561.1_FG011, KN539562.1_FG002, KN539562.1_FG003, KN539563.1_FG001, KN539563.1_FG005, KN539563.1_FG006, KN539563.1_FG012, KN539564.1_FG003, KN539564.1_FG008, KN539564.1_FG010, KN539565.1_FG001, KN539565.1_FG005, KN539565.1_FG007, KN539566.1_FG004, KN539569.1_FG002, KN539570.1_FG005, KN539571.1_FG004, KN539571.1_FG006, KN539572.1_FG005, KN539572.1_FG006,
KN539573.1_FG003, KN539574.1_FG008, KN539575.1_FG002, KN539575.1_FG007, KN539576.1_FG004, KN539578.1_FG002, KN539578.1_FG008, KN539581.1_FG001, KN539581.1_FG002, KN539582.1_FG006, KN539582.1_FG011, KN539582.1_FG012, KN539583.1_FG001, KN539583.1_FG002, KN539583.1_FG005, KN539584.1_FG006, KN539584.1_FG007, KN539585.1_FG002, KN539586.1_FG005, KN539586.1_FG009, KN539587.1_FG002, KN539587.1_FG006, KN539588.1_FG003, KN539588.1_FG004, KN539588.1_FG009,
KN539589.1_FG004, KN539591.1_FG002, KN539591.1_FG009, KN539594.1_FG005, KN539594.1_FG010, KN539594.1_FG012, KN539595.1_FG003, KN539596.1_FG004, KN539597.1_FG008, KN539598.1_FG011, KN539598.1_FG014, KN539599.1_FG003, KN539600.1_FG008, KN539601.1_FG001, KN539602.1_FG005, KN539603.1_FG001, KN539603.1_FG004, KN539604.1_FG004, KN539604.1_FG009, KN539605.1_FG002, KN539605.1_FG003, KN539606.1_FG003, KN539606.1_FG005, KN539606.1_FG007, KN539607.1_FG005,
KN539610.1_FG003, KN539610.1_FG007, KN539612.1_FG001, KN539612.1_FG006, KN539612.1_FG009, KN539612.1_FG010, KN539615.1_FG006, KN539616.1_FG001, KN539618.1_FG008, KN539619.1_FG002, KN539619.1_FG007, KN539620.1_FG005, KN539620.1_FG008, KN539622.1_FG001, KN539622.1_FG003, KN539622.1_FG004, KN539622.1_FG005, KN539623.1_FG001, KN539623.1_FG005, KN539623.1_FG010, KN539625.1_FG007, KN539626.1_FG001, KN539626.1_FG003, KN539626.1_FG007, KN539626.1_FG012,
KN539627.1_FG001, KN539627.1_FG004, KN539627.1_FG005, KN539627.1_FG006, KN539627.1_FG009, KN539629.1_FG004, KN539629.1_FG006, KN539630.1_FG007, KN539630.1_FG008, KN539631.1_FG001, KN539631.1_FG006, KN539632.1_FG008, KN539632.1_FG010, KN539633.1_FG001, KN539633.1_FG002, KN539633.1_FG009, KN539633.1_FG010, KN539633.1_FG011, KN539635.1_FG011, KN539636.1_FG007, KN539637.1_FG007, KN539638.1_FG004, KN539639.1_FG002, KN539640.1_FG005, KN539640.1_FG006,
KN539641.1_FG002, KN539641.1_FG006, KN539641.1_FG007, KN539641.1_FG011, KN539643.1_FG009, KN539644.1_FG010, KN539645.1_FG001, KN539646.1_FG003, KN539646.1_FG004, KN539646.1_FG007, KN539648.1_FG001, KN539648.1_FG004, KN539649.1_FG004, KN539650.1_FG003, KN539653.1_FG004, KN539655.1_FG005, KN539656.1_FG005, KN539656.1_FG006, KN539656.1_FG007, KN539656.1_FG008, KN539657.1_FG003, KN539658.1_FG001, KN539658.1_FG005, KN539659.1_FG001, KN539659.1_FG006,
KN539660.1_FG002, KN539660.1_FG003, KN539662.1_FG005, KN539662.1_FG006, KN539664.1_FG006, KN539665.1_FG004, KN539666.1_FG001, KN539666.1_FG004, KN539667.1_FG002, KN539667.1_FG005, KN539667.1_FG007, KN539667.1_FG009, KN539668.1_FG003, KN539668.1_FG004, KN539669.1_FG004, KN539672.1_FG003, KN539672.1_FG006, KN539672.1_FG009, KN539672.1_FG010, KN539673.1_FG003, KN539674.1_FG003, KN539674.1_FG005, KN539674.1_FG007, KN539675.1_FG002, KN539676.1_FG002,
KN539676.1_FG003, KN539676.1_FG005, KN539677.1_FG001, KN539677.1_FG005, KN539677.1_FG010, KN539677.1_FG014, KN539678.1_FG004, KN539679.1_FG001, KN539679.1_FG002, KN539679.1_FG004, KN539680.1_FG002, KN539681.1_FG002, KN539681.1_FG007, KN539682.1_FG002, KN539683.1_FG004, KN539684.1_FG001, KN539684.1_FG005, KN539684.1_FG006, KN539684.1_FG008, KN539684.1_FG009, KN539685.1_FG002, KN539685.1_FG004, KN539687.1_FG003, KN539688.1_FG005, KN539688.1_FG006,
KN539689.1_FG007, KN539690.1_FG008, KN539694.1_FG003, KN539695.1_FG002, KN539696.1_FG002, KN539697.1_FG006, KN539698.1_FG004, KN539699.1_FG005, KN539700.1_FG001, KN539700.1_FG002, KN539700.1_FG005, KN539701.1_FG005, KN539701.1_FG007, KN539702.1_FG008, KN539702.1_FG009, KN539704.1_FG001, KN539705.1_FG001, KN539705.1_FG004, KN539705.1_FG008, KN539706.1_FG004, KN539706.1_FG006, KN539706.1_FG008, KN539706.1_FG009, KN539707.1_FG003, KN539707.1_FG006,
KN539710.1_FG006, KN539712.1_FG001, KN539712.1_FG002, KN539713.1_FG001, KN539713.1_FG006, KN539714.1_FG002, KN539715.1_FG001, KN539715.1_FG004, KN539716.1_FG006, KN539716.1_FG007, KN539718.1_FG006, KN539720.1_FG001, KN539721.1_FG001, KN539721.1_FG008, KN539722.1_FG005, KN539723.1_FG006, KN539724.1_FG004, KN539724.1_FG005, KN539724.1_FG006, KN539724.1_FG009, KN539725.1_FG003, KN539725.1_FG006, KN539726.1_FG001, KN539726.1_FG003, KN539726.1_FG004,
KN539727.1_FG007, KN539727.1_FG008, KN539727.1_FG009, KN539729.1_FG002, KN539730.1_FG001, KN539730.1_FG005, KN539730.1_FG008, KN539731.1_FG002, KN539731.1_FG003, KN539732.1_FG001, KN539734.1_FG001, KN539737.1_FG006, KN539739.1_FG001, KN539739.1_FG004, KN539739.1_FG007, KN539739.1_FG008, KN539739.1_FG009, KN539740.1_FG001, KN539740.1_FG007, KN539742.1_FG004, KN539742.1_FG006, KN539742.1_FG007, KN539743.1_FG001, KN539743.1_FG007, KN539743.1_FG010,
KN539745.1_FG001, KN539745.1_FG007, KN539746.1_FG001, KN539746.1_FG005, KN539750.1_FG004, KN539751.1_FG006, KN539752.1_FG004, KN539753.1_FG001, KN539753.1_FG004, KN539753.1_FG007, KN539754.1_FG003, KN539755.1_FG009, KN539757.1_FG005, KN539759.1_FG005, KN539759.1_FG006, KN539760.1_FG004, KN539761.1_FG001, KN539761.1_FG003, KN539761.1_FG005, KN539762.1_FG003, KN539766.1_FG003, KN539769.1_FG004, KN539769.1_FG007, KN539770.1_FG004, KN539771.1_FG001,
KN539772.1_FG003, KN539772.1_FG009, KN539777.1_FG009, KN539778.1_FG006, KN539780.1_FG001, KN539780.1_FG004, KN539782.1_FG005, KN539783.1_FG009, KN539784.1_FG003, KN539784.1_FG004, KN539785.1_FG003, KN539786.1_FG002, KN539786.1_FG005, KN539788.1_FG002, KN539788.1_FG004, KN539788.1_FG007, KN539789.1_FG003, KN539790.1_FG010, KN539790.1_FG012, KN539790.1_FG014, KN539793.1_FG002, KN539793.1_FG006, KN539794.1_FG004, KN539795.1_FG007, KN539796.1_FG001,
KN539796.1_FG009, KN539797.1_FG004, KN539798.1_FG002, KN539799.1_FG002, KN539799.1_FG008, KN539800.1_FG003, KN539801.1_FG008, KN539801.1_FG010, KN539802.1_FG002, KN539805.1_FG003, KN539806.1_FG001, KN539806.1_FG002, KN539806.1_FG004, KN539806.1_FG006, KN539807.1_FG005, KN539808.1_FG001, KN539808.1_FG003, KN539808.1_FG004, KN539808.1_FG006, KN539808.1_FG010, KN539808.1_FG011, KN539810.1_FG002, KN539810.1_FG005, KN539810.1_FG007, KN539812.1_FG001,
KN539813.1_FG003, KN539813.1_FG005, KN539814.1_FG001, KN539815.1_FG002, KN539815.1_FG005, KN539816.1_FG003, KN539816.1_FG005, KN539817.1_FG006, KN539818.1_FG001, KN539818.1_FG005, KN539820.1_FG004, KN539821.1_FG004, KN539821.1_FG009, KN539822.1_FG004, KN539822.1_FG007, KN539822.1_FG009, KN539822.1_FG010, KN539822.1_FG011, KN539824.1_FG003, KN539824.1_FG007, KN539826.1_FG002, KN539827.1_FG003, KN539827.1_FG005, KN539827.1_FG006, KN539828.1_FG005,
KN539829.1_FG001, KN539829.1_FG008, KN539829.1_FG010, KN539829.1_FG013, KN539829.1_FG014, KN539830.1_FG004, KN539830.1_FG006, KN539831.1_FG001, KN539831.1_FG002, KN539831.1_FG008, KN539832.1_FG001, KN539832.1_FG002, KN539832.1_FG004, KN539832.1_FG006, KN539832.1_FG009, KN539835.1_FG003, KN539835.1_FG005, KN539835.1_FG007, KN539836.1_FG002, KN539836.1_FG007, KN539836.1_FG010, KN539836.1_FG013, KN539837.1_FG002, KN539837.1_FG004, KN539838.1_FG006,
KN539839.1_FG004, KN539841.1_FG001, KN539841.1_FG003, KN539841.1_FG006, KN539841.1_FG007, KN539842.1_FG004, KN539842.1_FG007, KN539842.1_FG010, KN539846.1_FG004, KN539846.1_FG007, KN539847.1_FG003, KN539848.1_FG001, KN539848.1_FG005, KN539849.1_FG001, KN539849.1_FG007, KN539850.1_FG001, KN539850.1_FG003, KN539850.1_FG006, KN539850.1_FG008, KN539851.1_FG004, KN539852.1_FG008, KN539853.1_FG002, KN539853.1_FG003, KN539855.1_FG001, KN539857.1_FG007,
KN539859.1_FG002, KN539859.1_FG004, KN539860.1_FG003, KN539861.1_FG001, KN539861.1_FG004, KN539862.1_FG001, KN539862.1_FG004, KN539863.1_FG008, KN539863.1_FG010, KN539864.1_FG004, KN539864.1_FG006, KN539865.1_FG009, KN539868.1_FG001, KN539868.1_FG003, KN539868.1_FG007, KN539868.1_FG008, KN539872.1_FG004, KN539873.1_FG003, KN539876.1_FG001, KN539876.1_FG007, KN539877.1_FG002, KN539879.1_FG004, KN539879.1_FG007, KN539880.1_FG002, KN539881.1_FG001,
KN539881.1_FG002, KN539881.1_FG004, KN539881.1_FG009, KN539881.1_FG011, KN539884.1_FG003, KN539885.1_FG001, KN539885.1_FG002, KN539887.1_FG005, KN539890.1_FG001, KN539890.1_FG002, KN539890.1_FG004, KN539891.1_FG004, KN539891.1_FG005, KN539891.1_FG009, KN539893.1_FG005, KN539893.1_FG007, KN539894.1_FG002, KN539894.1_FG004, KN539895.1_FG005, KN539895.1_FG007, KN539895.1_FG008, KN539895.1_FG010, KN539895.1_FG011, KN539898.1_FG001, KN539898.1_FG006,
KN539901.1_FG002, KN539902.1_FG009, KN539903.1_FG001, KN539904.1_FG003, KN539904.1_FG004, KN539905.1_FG001, KN539906.1_FG002, KN539906.1_FG004, KN539906.1_FG007, KN539907.1_FG004, KN539910.1_FG003, KN539911.1_FG004, KN539914.1_FG007, KN539916.1_FG001, KN539916.1_FG004, KN539919.1_FG001, KN539919.1_FG004, KN539919.1_FG005, KN539919.1_FG006, KN539920.1_FG001, KN539921.1_FG002, KN539923.1_FG003, KN539923.1_FG004, KN539924.1_FG003, KN539925.1_FG002,
KN539925.1_FG004, KN539926.1_FG001, KN539927.1_FG001, KN539927.1_FG006, KN539929.1_FG003, KN539929.1_FG004, KN539929.1_FG006, KN539930.1_FG008, KN539931.1_FG003, KN539931.1_FG005, KN539931.1_FG006, KN539932.1_FG003, KN539933.1_FG001, KN539934.1_FG004, KN539935.1_FG002, KN539936.1_FG009, KN539936.1_FG010, KN539937.1_FG003, KN539937.1_FG008, KN539938.1_FG003, KN539943.1_FG004, KN539944.1_FG002, KN539945.1_FG004, KN539946.1_FG001, KN539947.1_FG001,
KN539947.1_FG003, KN539948.1_FG006, KN539949.1_FG010, KN539950.1_FG003, KN539950.1_FG005, KN539952.1_FG001, KN539954.1_FG001, KN539954.1_FG003, KN539955.1_FG003, KN539956.1_FG008, KN539957.1_FG001, KN539957.1_FG004, KN539958.1_FG002, KN539958.1_FG003, KN539958.1_FG005, KN539958.1_FG007, KN539959.1_FG002, KN539960.1_FG003, KN539960.1_FG005, KN539960.1_FG006, KN539962.1_FG002, KN539963.1_FG007, KN539966.1_FG003, KN539966.1_FG004, KN539966.1_FG006,
KN539968.1_FG001, KN539968.1_FG008, KN539969.1_FG002, KN539970.1_FG005, KN539973.1_FG005, KN539974.1_FG003, KN539974.1_FG007, KN539975.1_FG001, KN539975.1_FG004, KN539976.1_FG001, KN539976.1_FG011, KN539979.1_FG002, KN539979.1_FG003, KN539980.1_FG006, KN539981.1_FG004, KN539986.1_FG001, KN539986.1_FG004, KN539988.1_FG005, KN539988.1_FG008, KN539991.1_FG001, KN539991.1_FG006, KN539991.1_FG008, KN539992.1_FG005, KN539994.1_FG001, KN539994.1_FG004,
KN539998.1_FG001, KN540000.1_FG001, KN540000.1_FG002, KN540001.1_FG001, KN540002.1_FG001, KN540004.1_FG003, KN540005.1_FG002, KN540008.1_FG002, KN540009.1_FG004, KN540009.1_FG007, KN540010.1_FG001, KN540010.1_FG002, KN540010.1_FG003, KN540010.1_FG006, KN540010.1_FG008, KN540011.1_FG002, KN540011.1_FG008, KN540013.1_FG001, KN540013.1_FG003, KN540014.1_FG002, KN540016.1_FG002, KN540016.1_FG009, KN540018.1_FG005, KN540021.1_FG001, KN540021.1_FG005,
KN540021.1_FG006, KN540025.1_FG004, KN540026.1_FG003, KN540026.1_FG006, KN540028.1_FG003, KN540028.1_FG007, KN540028.1_FG008, KN540028.1_FG009, KN540029.1_FG004, KN540029.1_FG005, KN540030.1_FG004, KN540031.1_FG001, KN540032.1_FG006, KN540032.1_FG007, KN540033.1_FG008, KN540034.1_FG003, KN540035.1_FG004, KN540036.1_FG006, KN540040.1_FG002, KN540040.1_FG004, KN540041.1_FG001, KN540042.1_FG001, KN540043.1_FG002, KN540043.1_FG003, KN540043.1_FG007,
KN540044.1_FG003, KN540044.1_FG004, KN540048.1_FG001, KN540049.1_FG002, KN540050.1_FG001, KN540051.1_FG003, KN540051.1_FG005, KN540052.1_FG003, KN540053.1_FG001, KN540053.1_FG004, KN540053.1_FG005, KN540057.1_FG001, KN540057.1_FG002, KN540057.1_FG003, KN540057.1_FG006, KN540058.1_FG006, KN540060.1_FG001, KN540060.1_FG004, KN540060.1_FG005, KN540060.1_FG011, KN540061.1_FG001, KN540062.1_FG002, KN540062.1_FG004, KN540062.1_FG005, KN540063.1_FG001,
KN540063.1_FG004, KN540063.1_FG005, KN540063.1_FG007, KN540067.1_FG003, KN540067.1_FG006, KN540068.1_FG003, KN540069.1_FG003, KN540069.1_FG007, KN540071.1_FG003, KN540071.1_FG007, KN540072.1_FG004, KN540073.1_FG001, KN540075.1_FG001, KN540075.1_FG003, KN540076.1_FG001, KN540076.1_FG003, KN540076.1_FG006, KN540078.1_FG001, KN540078.1_FG007, KN540080.1_FG001, KN540082.1_FG002, KN540082.1_FG003, KN540085.1_FG003, KN540086.1_FG001, KN540087.1_FG002,
KN540089.1_FG002, KN540090.1_FG004, KN540090.1_FG006, KN540092.1_FG001, KN540097.1_FG003, KN540098.1_FG001, KN540100.1_FG004, KN540100.1_FG010, KN540101.1_FG001, KN540103.1_FG001, KN540104.1_FG002, KN540106.1_FG005, KN540108.1_FG006, KN540108.1_FG007, KN540109.1_FG001, KN540110.1_FG003, KN540110.1_FG005, KN540110.1_FG007, KN540110.1_FG008, KN540111.1_FG002, KN540112.1_FG005, KN540112.1_FG007, KN540113.1_FG001, KN540113.1_FG002, KN540113.1_FG003,
KN540113.1_FG004, KN540113.1_FG007, KN540114.1_FG003, KN540115.1_FG002, KN540115.1_FG007, KN540120.1_FG003, KN540122.1_FG001, KN540122.1_FG006, KN540123.1_FG001, KN540123.1_FG006, KN540124.1_FG006, KN540125.1_FG001, KN540126.1_FG001, KN540128.1_FG005, KN540131.1_FG002, KN540131.1_FG005, KN540132.1_FG001, KN540135.1_FG002, KN540136.1_FG003, KN540137.1_FG001, KN540138.1_FG004, KN540139.1_FG004, KN540141.1_FG004, KN540141.1_FG005, KN540141.1_FG009,
KN540141.1_FG011, KN540142.1_FG001, KN540143.1_FG002, KN540143.1_FG004, KN540144.1_FG002, KN540144.1_FG006, KN540144.1_FG007, KN540146.1_FG011, KN540148.1_FG003, KN540149.1_FG001, KN540149.1_FG004, KN540150.1_FG003, KN540150.1_FG004, KN540152.1_FG003, KN540155.1_FG002, KN540155.1_FG005, KN540156.1_FG002, KN540158.1_FG003, KN540159.1_FG002, KN540159.1_FG008, KN540159.1_FG009, KN540163.1_FG001, KN540163.1_FG006, KN540165.1_FG003, KN540165.1_FG005,
KN540167.1_FG002, KN540168.1_FG004, KN540168.1_FG006, KN540169.1_FG001, KN540169.1_FG003, KN540171.1_FG001, KN540172.1_FG002, KN540172.1_FG005, KN540173.1_FG001, KN540176.1_FG005, KN540177.1_FG002, KN540177.1_FG003, KN540182.1_FG002, KN540183.1_FG002, KN540183.1_FG005, KN540185.1_FG006, KN540186.1_FG005, KN540188.1_FG001, KN540189.1_FG004, KN540191.1_FG003, KN540192.1_FG001, KN540193.1_FG005, KN540194.1_FG004, KN540199.1_FG001, KN540203.1_FG001,
KN540204.1_FG002, KN540204.1_FG004, KN540205.1_FG003, KN540206.1_FG002, KN540211.1_FG002, KN540211.1_FG008, KN540212.1_FG001, KN540214.1_FG008, KN540216.1_FG001, KN540216.1_FG002, KN540216.1_FG003, KN540216.1_FG004, KN540217.1_FG004, KN540219.1_FG003, KN540220.1_FG003, KN540222.1_FG001, KN540222.1_FG002, KN540222.1_FG004, KN540222.1_FG005, KN540222.1_FG008, KN540223.1_FG004, KN540224.1_FG001, KN540224.1_FG003, KN540229.1_FG002, KN540230.1_FG001,
KN540231.1_FG001, KN540232.1_FG004, KN540232.1_FG005, KN540233.1_FG007, KN540234.1_FG004, KN540234.1_FG005, KN540238.1_FG001, KN540241.1_FG001, KN540241.1_FG002, KN540241.1_FG004, KN540245.1_FG001, KN540245.1_FG003, KN540251.1_FG002, KN540252.1_FG002, KN540252.1_FG003, KN540252.1_FG004, KN540255.1_FG003, KN540255.1_FG007, KN540256.1_FG001, KN540256.1_FG002, KN540256.1_FG005, KN540257.1_FG004, KN540258.1_FG004, KN540259.1_FG004, KN540260.1_FG001,
KN540261.1_FG005, KN540265.1_FG004, KN540265.1_FG006, KN540267.1_FG001, KN540267.1_FG002, KN540267.1_FG003, KN540268.1_FG001, KN540270.1_FG005, KN540271.1_FG001, KN540271.1_FG002, KN540274.1_FG004, KN540278.1_FG005, KN540278.1_FG007, KN540278.1_FG010, KN540279.1_FG004, KN540283.1_FG005, KN540284.1_FG001, KN540284.1_FG002, KN540284.1_FG003, KN540285.1_FG004, KN540286.1_FG005, KN540286.1_FG007, KN540286.1_FG008, KN540287.1_FG002, KN540287.1_FG003

Regulon: KN539288.1_FG018 targets
